Organism: Quercus suber
Source: CorkoakCyc enzyme list, placed on PMN pathways by enzyme name (computationally predicted pathway/genome database)

Reactions in order:
1. L-cysteine + hydrogen cyanide => hydrogen sulfide + 3-cyano-L-alanine + H+ (EC 4.4.1.9)
   enzyme: beta-cyanoalanine synthase, encoded by LOC112005573, LOC112022627, LOC111999906

Genes (3): LOC112005573, LOC112022627, LOC111999906

This is the pathway cyanide degradation

Identifier: P401-PWY
Pathway class: Degradation/Utilization/Assimilation - Other
Linked pathways: 3-cyano-L-alanine -> cyanide detoxification I; hydrogen cyanide -> ethylene biosynthesis I (plants)
Evidence in the reference record: experimental
References: PMID 10889265, 16593463, 5784950

Summary (from the reference record of this pathway):
General background: Cyanide is a byproduct of the biosynthesis of the plant hormone ethylene. The oxidation of the immediate precursor of ethylene, i.e. 1-aminocyclopropane-1-carboxylic acid produces cyanide which is converted to β-cyanoalanine [PMID 16593463] which is channeled towards asparagine biosynthesis (see cyanide detoxification I). β-cyanoalanine has also been found to be an effective defense molecule against a variety of predators [PMID 5784950]. About the pathway: Because of the catalytic activity of β-cyanoalanine synthase cyanide does not accumulate in plants but is metabolized and directed towards the formation of L-asparagine. The enzyme catalyzing the formation of the non-protein amino acid beta-cyanoalanine from cysteine and cyanide, i.e. β-cyanoalanine synthase has been partially purified and characterized in spinach and <Arabidopsis thaliana [PMID 10889265].
